Organism: Intrasporangium chromatireducens Q5-1. Proteins placed by automatic annotation (unreviewed entries).

Sub-pathway: L-histidine from 5-phospho-alpha-D-ribose 1-diphosphate
Step 1 of 9: ATP phosphoribosyltransferase (EC 2.4.2.17). Genes: hisG (N864_06910, W9GIZ5)
  1-(5-phospho-beta-D-ribosyl)-ATP + diphosphate = 5-phospho-alpha-D-ribose 1-diphosphate + ATP [RHEA:18473]
Step 2 of 9: phosphoribosyl-ATP diphosphatase (EC 3.6.1.31). Genes: hisE (N864_06915, W9GJX8)
  1-(5-phospho-beta-D-ribosyl)-ATP + H2O = 1-(5-phospho-beta-D-ribosyl)-5'-AMP + diphosphate + H(+) [RHEA:22828]
Step 3 of 9: phosphoribosyl-AMP cyclohydrolase (EC 3.5.4.19); phosphoribosyl-ATP diphosphatase (EC 3.6.1.31). Genes: hisI (N864_23325, W9GMZ8)
  1-(5-phospho-beta-D-ribosyl)-5'-AMP + H2O = 1-(5-phospho-beta-D-ribosyl)-5-[(5-phospho-beta-D-ribosylamino)methylideneamino]imidazole-4-carboxamide [RHEA:20049]
  1-(5-phospho-beta-D-ribosyl)-ATP + H2O = 1-(5-phospho-beta-D-ribosyl)-5'-AMP + diphosphate + H(+) [RHEA:22828]
Step 4 of 9: 1-(5-phosphoribosyl)-5-[(5-phosphoribosylamino)methylideneamino]imidazole-4-carboxamide isomerase (EC 5.3.1.16). Genes: hisA (N864_05665, W9GFQ4)
  1-(5-phospho-beta-D-ribosyl)-5-[(5-phospho-beta-D-ribosylamino)methylideneamino]imidazole-4-carboxamide = 5-[(5-phospho-1-deoxy-D-ribulos-1-ylimino)methylamino]-1-(5-phospho-beta-D-ribosyl)imidazole-4-carboxamide [RHEA:15469]
Step 5 of 9: imidazole glycerol-phosphate synthase (EC 4.3.2.10). Genes: hisF (N864_06885, W9GIZ0)
  5-[(5-phospho-1-deoxy-D-ribulos-1-ylimino)methylamino]-1-(5-phospho-beta-D-ribosyl)imidazole-4-carboxamide + L-glutamine = D-erythro-1-(imidazol-4-yl)glycerol 3-phosphate + 5-amino-1-(5-phospho-beta-D-ribosyl)imidazole-4-carboxamide + L-glutamate + H(+) [RHEA:24793]
Step 5 of 9: imidazole glycerol-phosphate synthase (EC 4.3.2.10); glutaminase (EC 3.5.1.2). Genes: hisH (N864_05660, W9GLX7)
  5-[(5-phospho-1-deoxy-D-ribulos-1-ylimino)methylamino]-1-(5-phospho-beta-D-ribosyl)imidazole-4-carboxamide + L-glutamine = D-erythro-1-(imidazol-4-yl)glycerol 3-phosphate + 5-amino-1-(5-phospho-beta-D-ribosyl)imidazole-4-carboxamide + L-glutamate + H(+) [RHEA:24793]
  L-glutamine + H2O = L-glutamate + NH4(+) [RHEA:15889]
Step 6 of 9: imidazoleglycerol-phosphate dehydratase (EC 4.2.1.19). Genes: hisB (N864_05655, W9GJA8)
  D-erythro-1-(imidazol-4-yl)glycerol 3-phosphate = 3-(imidazol-4-yl)-2-oxopropyl phosphate + H2O [RHEA:11040]
Step 7 of 9: histidinol-phosphate transaminase (EC 2.6.1.9). Genes: hisC (N864_05650, W9GIA8)
  L-histidinol phosphate + 2-oxoglutarate = 3-(imidazol-4-yl)-2-oxopropyl phosphate + L-glutamate [RHEA:23744]
Step 8 of 9: histidinol-phosphatase (EC 3.1.3.15). Genes: N864_21070 (W9GN01)
  L-histidinol phosphate + H2O = L-histidinol + phosphate [RHEA:14465]
Step 9 of 9: histidinol dehydrogenase (EC 1.1.1.23). Genes: hisD (N864_05645, W9GFA4)
  L-histidinol + 2 NAD(+) + H2O = L-histidine + 2 NADH + 3 H(+) [RHEA:20641]

Pathway: L-histidine biosynthesis (amino-acid biosynthesis) in Intrasporangium chromatireducens Q5-1.
